(R,R)-butane-2,3-diol biosynthesis in Ulvibacterium marinum

Class: Polyol metabolism. Proteins placed by automatic annotation (unreviewed entries).

Sub-pathway: (R,R)-butane-2,3-diol from pyruvate
Step 2 of 3: acetolactate decarboxylase (EC 4.1.1.5). Genes: budA (D7Z94_08265, A0A3B0CAG8)
  (2S)-2-acetolactate + H(+) = (R)-acetoin + CO2 [RHEA:21580]

Not placed at a step:
Other members. Genes: D7Z94_25075 (A0A3B0BU89)
